Clusters of the STRING functional association network
Organism: Niallia circulans

Cilium: KLV28299.1, flgC, KLV28301.1, KLV28302.1, fliG, KLV28304.1, fliI, fliJ, KLV28307.1, KLV28308.1, KLV28309.1, flgG, KLV28311.1, fliL, fliM, KLV28314.1, KLV28579.1, fliP, fliQ, KLV28318.1, FlhB, flhA, KLV28321.1, KLV28322.1, KLV28327.1, KLV26756.1, motA, KLV26070.1, KLV26071.1, KLV23448.1, KLV23449.1, FliS, KLV17823.1, FlgM, KLV17826.1, KLV17827.1, KLV17828.1, KLV17829.1, KLV17830.1, KLV17831.1
Cilium: KLV28299.1, flgC, KLV28301.1, KLV28302.1, fliG, KLV28304.1, fliI, fliJ, KLV28307.1, KLV28308.1, KLV28309.1, flgG, fliL, fliM, KLV28314.1, KLV28579.1, fliP, fliQ, KLV28318.1, FlhB, flhA, KLV28327.1, KLV26756.1, motA, KLV26070.1, KLV26071.1, KLV23448.1, KLV23449.1, FliS, KLV17823.1, FlgM, KLV17826.1, KLV17827.1, KLV17828.1, KLV17831.1
Cilium: KLV28299.1, flgC, KLV28301.1, KLV28302.1, fliG, KLV28304.1, fliI, fliJ, KLV28307.1, KLV28308.1, KLV28309.1, flgG, fliL, fliM, KLV28314.1, KLV28579.1, fliP, fliQ, KLV28318.1, FlhB, flhA, KLV26756.1, motA, KLV26070.1, KLV26071.1, KLV23448.1, KLV23449.1, FliS, KLV17823.1, KLV17831.1
Bacterial flagellum, and Bacterial flagellum biogenesis: KLV28299.1, flgC, KLV28301.1, KLV28302.1, fliG, KLV28304.1, fliI, KLV28309.1, flgG, fliM, KLV28314.1, fliP, fliQ, KLV28318.1, FlhB, flhA, KLV26756.1, motA, KLV26070.1, KLV26071.1, KLV23448.1, KLV23449.1, KLV17831.1
Bacterial-type flagellum basal body, and Bacterial flagellum protein export: KLV28299.1, flgC, KLV28301.1, KLV28302.1, fliG, KLV28304.1, fliI, KLV28309.1, flgG, fliM, KLV28314.1, fliP, fliQ, KLV28318.1, FlhB, flhA
Cytoskeletal motor activity, and Bacterial-type flagellum basal body, rod: KLV28299.1, flgC, KLV28301.1, KLV28302.1, fliG, KLV28304.1, fliI, KLV28309.1, flgG, fliM, KLV28314.1
Cytoskeletal motor activity, and Bacterial-type flagellum basal body, rod: KLV28299.1, flgC, KLV28301.1, KLV28302.1, KLV28309.1, KLV28314.1
Bacterial flagellum protein export, and Bacterial-type flagellum assembly: fliP, fliQ, KLV28318.1, FlhB, flhA
Bacterial-type flagellum organization: fliJ, KLV28307.1, KLV28308.1, fliL, KLV28579.1
Threonyl and Alanyl tRNA synthetase second additional domain, and phenylalanyl-tRNA aminoacylation: thrS, pheS, pheT, KLV25867.1, valS, hisS, aspS, alaS
Bacterial-type flagellum hook, and Sigma-70 region 3: KLV28327.1, FlgM, KLV17826.1, KLV17827.1, KLV17828.1
Bacterial chemotaxis, and Transducer: KLV28315.1, KLV28323.1, KLV28324.1, KLV28325.1, KLV28326.1, KLV28580.1, KLV27811.1, KLV27856.1, KLV28017.1, KLV28087.1, KLV27419.1, KLV27589.1, KLV27590.1, KLV27126.1, KLV27136.1, KLV27292.1, KLV26912.1, KLV26592.1, KLV26398.1, KLV24761.1, KLV24222.1, KLV23647.1, KLV23295.1, KLV18921.1
Bacterial chemotaxis, and Transducer: KLV28315.1, KLV28323.1, KLV28324.1, KLV28325.1, KLV28326.1, KLV28580.1, KLV27811.1, KLV28017.1, KLV27419.1, KLV27589.1, KLV27590.1, KLV27126.1, KLV27136.1, KLV27292.1, KLV26912.1, KLV26398.1, KLV23647.1, KLV23295.1, KLV18921.1
Bacterial chemotaxis: KLV28315.1, KLV28323.1, KLV28324.1, KLV28325.1, KLV28326.1, KLV28580.1, KLV27811.1, KLV28017.1, KLV27589.1, KLV27590.1, KLV27126.1, KLV27136.1, KLV23647.1, KLV18921.1
Taxis: KLV28315.1, KLV28323.1, KLV28324.1, KLV28325.1, KLV28326.1, KLV28580.1, KLV23647.1
Mixed, incl. Diguanylate cyclase, and Putative diguanylate phosphodiesterase: KLV28121.1, KLV28122.1, KLV26838.1, KLV26822.1, KLV26574.1, KLV26612.1, KLV26254.1, KLV26308.1, KLV26077.1, KLV26009.1, KLV25860.1, KLV25950.1, KLV25798.1, KLV25829.1, KLV25076.1, KLV24534.1, KLV22510.1, KLV22047.1, KLV19594.1, KLV16416.1
Mixed, incl. Putative diguanylate phosphodiesterase, and Domain present in phytochromes and cGMP-specific phosphodiesterases.: KLV28121.1, KLV28122.1, KLV26822.1, KLV26574.1, KLV26612.1, KLV26308.1, KLV25860.1, KLV25950.1, KLV25798.1, KLV25829.1, KLV25076.1, KLV24534.1, KLV19594.1, KLV16416.1
Putative diguanylate phosphodiesterase: KLV26822.1, KLV26574.1, KLV26308.1, KLV25829.1, KLV25076.1
Mixed, incl. Domain present in phytochromes and cGMP-specific phosphodiesterases., and Histidine Phosphotransfer domain: KLV28121.1, KLV28122.1, KLV26612.1, KLV25860.1, KLV25950.1, KLV25798.1, KLV16416.1
Anti-sigma factor antagonist activity, and Sigma factor PP2C-like phosphatases: KLV27433.1, KLV27062.1, KLV26817.1, KLV26370.1, KLV26091.1, KLV25438.1, KLV25439.1, KLV23915.1, KLV22635.1, sigB, rsbW, KLV22638.1, KLV22639.1, KLV22640.1, KLV22641.1
Anti-sigma factor antagonist activity, and Sigma factor PP2C-like phosphatases: KLV26817.1, KLV22635.1, sigB, rsbW, KLV22638.1, KLV22639.1, KLV22640.1, KLV22641.1
Mixed, incl. Lipid transport, and GTP cyclohydrolase I: KLV22885.1, KLV22886.1, KLV22887.1, KLV22888.1, KLV22889.1, KLV22890.1, KLV22905.1, KLV22891.1, KLV22892.1, KLV22893.1
Mixed, incl. Lipid transport, and This domain is found at the N-terminus of jag proteins.: KLV22885.1, KLV22886.1, KLV22889.1, KLV22890.1, KLV22905.1
Regulation of cell division, and Secretion: KLV25547.1, KLV25548.1, KLV25549.1, KLV25550.1, KLV25551.1
Two-component regulatory system, and His Kinase A (phosphoacceptor) domain: KLV28596.1, KLV28503.1, KLV27776.1, KLV27777.1, KLV27423.1, KLV27442.1, KLV27724.1, KLV27649.1, KLV27664.1, KLV27665.1, KLV27700.1, KLV27701.1, KLV27702.1, KLV27703.1, walK, KLV27705.1, KLV27120.1, KLV27121.1, KLV27382.1, KLV27383.1, KLV26874.1, KLV26875.1, KLV26876.1, KLV27069.1, KLV26878.1, KLV26464.1, KLV26465.1, KLV26659.1, vanR, KLV26082.1, KLV25949.1, KLV24802.1, KLV24818.1, KLV24819.1, KLV24190.1, KLV22685.1, KLV21549.1, KLV21550.1, KLV21565.1, KLV21580.1, KLV21581.1, KLV21582.1, KLV16597.1, KLV16069.1
Two-component regulatory system, and His Kinase A (phosphoacceptor) domain: KLV28596.1, KLV28503.1, KLV27776.1, KLV27777.1, KLV27423.1, KLV27442.1, KLV27724.1, KLV27649.1, KLV27664.1, KLV27665.1, KLV27120.1, KLV27121.1, KLV27382.1, KLV27383.1, KLV27069.1, KLV26878.1, KLV26464.1, KLV26465.1, KLV26659.1, vanR, KLV26082.1, KLV25949.1, KLV24802.1, KLV24818.1, KLV24819.1, KLV24190.1, KLV22685.1, KLV21549.1, KLV21550.1, KLV21565.1, KLV21580.1, KLV21581.1, KLV21582.1, KLV16597.1, KLV16069.1
Two-component regulatory system, and His Kinase A (phosphoacceptor) domain: KLV28596.1, KLV28503.1, KLV27776.1, KLV27777.1, KLV27724.1, KLV27649.1, KLV27664.1, KLV27665.1, KLV27120.1, KLV27121.1, KLV27382.1, KLV27383.1, KLV27069.1, KLV26878.1, KLV26464.1, KLV26465.1, KLV26659.1, vanR, KLV25949.1, KLV24802.1, KLV24818.1, KLV24819.1, KLV22685.1, KLV21549.1, KLV21550.1, KLV21565.1, KLV16597.1, KLV16069.1
glutaminyl-tRNA synthase (glutamine-hydrolyzing) activity, and asparaginyl-tRNA aminoacylation: asnC, KLV18553.1, gatB, gatA, gatC-2
Two-component regulatory system, and His Kinase A (phosphoacceptor) domain: KLV27724.1, KLV27649.1, KLV27664.1, KLV27665.1, KLV27120.1, KLV27121.1, KLV27382.1, KLV27383.1, KLV27069.1, KLV26878.1, KLV26464.1, KLV26465.1, KLV26659.1, vanR, KLV25949.1, KLV24802.1, KLV24818.1, KLV24819.1, KLV21549.1, KLV21550.1, KLV21565.1, KLV16597.1
Two-component regulatory system, and His Kinase A (phosphoacceptor) domain: KLV27724.1, KLV27649.1, KLV27120.1, KLV27121.1, KLV26464.1, KLV26465.1, KLV26659.1, vanR, KLV25949.1, KLV24818.1, KLV24819.1, KLV21549.1, KLV21550.1, KLV16597.1
Two-component regulatory system, and CheY-like superfamily: KLV27120.1, KLV27121.1, KLV25949.1, KLV21549.1, KLV21550.1, KLV16597.1
Vancomycin resistance, and Transcriptional regulatory protein, C terminal: KLV27664.1, KLV27665.1, KLV27382.1, KLV27383.1, KLV24802.1
Mixed, incl. PAS fold, and tRNA 3-trailer cleavage: KLV27701.1, KLV27702.1, KLV27703.1, walK, KLV27705.1
Mixed, incl. ABC-2 family transporter protein, and Transcriptional regulatory protein, C terminal: KLV26954.1, KLV26955.1, KLV26956.1, KLV26957.1, KLV26958.1, KLV26959.1, KLV27041.1, KLV27042.1, KLV27043.1, KLV27044.1, KLV26568.1, KLV26652.1, KLV26570.1, KLV26571.1, KLV26572.1, KLV25441.1, KLV25442.1, KLV25443.1, KLV25444.1, KLV25445.1, KLV25446.1
Mixed, incl. ABC-2 family transporter protein, and Pentapeptide repeats (8 copies): KLV26954.1, KLV26955.1, KLV26956.1, KLV26957.1, KLV26958.1, KLV26959.1, KLV25441.1, KLV25442.1, KLV25443.1, KLV25444.1, KLV25445.1, KLV25446.1
Mixed, incl. ABC-2 family transporter protein, and Transcriptional regulatory protein, C terminal: KLV26954.1, KLV26955.1, KLV26956.1, KLV26957.1, KLV26958.1, KLV26959.1
Mixed, incl. ABC-2 family transporter protein, and ABC-2 family transporter protein: KLV25441.1, KLV25442.1, KLV25443.1, KLV25444.1, KLV25445.1
Phosphorelay response regulator activity, and WYL domain: KLV26568.1, KLV26652.1, KLV26570.1, KLV26571.1, KLV26572.1
Mixed, incl. FtsX-like permease family, and Transcriptional regulatory protein, C terminal: KLV25463.1, KLV25464.1, KLV25465.1, KLV25466.1, KLV25125.1, KLV25126.1, KLV25127.1, KLV25128.1, KLV24195.1, KLV24196.1, KLV24197.1, KLV24248.1, KLV24198.1, KLV22025.1
Mixed, incl. FtsX-like permease family, and Transcriptional regulatory protein, C terminal: KLV25463.1, KLV25464.1, KLV25465.1, KLV25466.1, KLV25125.1, KLV25126.1, KLV25127.1, KLV25128.1
